Clusters of the STRING functional association network
Organism: Campylobacter fetus subsp. fetus
Each line gives the genes, then the name.

CZE50041.1, CZE50457.1, gabD, puuE, CZE51096.1 -> Lysine degradation, and Monocarboxylic acid catabolic process
rplC, rplD, rplW, rplB, rpsS, rplV, rpsC, rplP, rpmC, rpsQ_1, rplN, rplX, rplE, rpsH, rplF, rplR, rpsE, rplO, secY, infA, rpmJ, rpsM, rpsK, rpsD, rplQ, selB, rplM, rpsR, rpmB, rpmA, rplU, rpmF, rplY, rpmE, rpsU, rpsT, rpsB, rpmG2, rplK, rplA, rplJ, rplL, rpoB, rpoC, rpsL, rpsG, fusA, rplT, rpmI, rplS, rpsP, rpsA, rpmH, efp, rplI -> Ribosome
rplC, rplD, rplW, rplB, rpsS, rplV, rpsC, rplP, rpmC, rpsQ_1, rplN, rplX, rplE, rpsH, rplF, rplR, rpsE, rplO, secY, infA, rpsM, rpsK, rpsD, rplQ, selB, rplM, rpsR, rplY, rpsB, rplK, rplA, rplJ, rplL, rpoB, rpoC, rpsL, rpsG, fusA, rpsA, rplI -> rRNA-binding, and RNA polymerase
CZE50346.1, CZE51478.1, lutB, lutA_2, lctP -> LUD domain, and Cysteine-rich domain
vfr, ubiB, CZE51065.1, ackA, pta -> acetyl-CoA metabolic process, and Modulation by symbiont of host process
rplC, rplW, rplB, rplV, rplP, rpmC, rplN, rplX, rplE, rplF, rplR, rpsE, rplO, secY, rplQ, rplM, rpsR, rplY, rplK, rplA, rplJ, rplL, rpoB, rpoC, rpsG, fusA, rpsA, rplI -> Ribosome
tkt, eno, glmU, fbaA, rpe, tal, glmM, prs, lpd, glmS, tpiA, pgk, gap, gpmI, pgi, galU, pyk, algC, CZE51460.1 -> Glycolysis / Gluconeogenesis, and NADPH regeneration
tkt, eno, fbaA, rpe, tal, prs, lpd, tpiA, pgk, gap, pgi, pyk -> Glycolysis, and NADPH regeneration
eno, fbaA, tpiA, pgk, gap, pgi, pyk -> Glycolysis
rplC, rplW, rplB, rplV, rplP, rpmC, rplN, rplX, rplE, rplF, rplR, rplO, secY, rplQ, rplM, rplK, rplA, rplJ, rplL, rpoB, rpoC, rpsG, fusA -> Ribosome
glmU, glmM, glmS, galU, algC -> Uridylyltransferase activity, and Phosphoglucomutase/phosphomannomutase, C-terminal domain
rplC, rplW, rplB, rplV, rplP, rpmC, rplN, rplX, rplE, rplR, rplO, rplM, rplJ -> Large ribosomal subunit, and Ribosome
accB, accC, aas_1, accD, fabD, birA, yfhL, CZE50318.1, plsX, fabH, fabI, accA, fabF_1, acpP_1, fabG_3, CZE51199.1, cfiA, cfiB, CZE51426.1, CZE51427.1, norM_1, CZE51429.1, fabG_4, fabF_2, CZE51432.1, CZE51433.1, CZE51434.1, CZE51435.1, CZE51436.1, CZE51437.1, CZE51438.1, CZE51439.1, acpP_2, CZE51441.1, aas_2, CZE51443.1, CZE51444.1, CZE51445.1, CZE51446.1, CZE51447.1 -> Mixed, incl. Fatty acid biosynthetic process, and Phosphate acyltransferases
CZE51426.1, CZE51427.1, norM_1, CZE51429.1, fabG_4, fabF_2, CZE51432.1, CZE51435.1, CZE51436.1, CZE51437.1, CZE51438.1, acpP_2, CZE51441.1, aas_2, CZE51443.1, CZE51444.1, CZE51445.1, CZE51446.1, CZE51447.1 -> Mixed, incl. Fatty acid metabolism, and Glycolipid metabolic process
CZE51436.1, CZE51437.1, CZE51438.1, acpP_2, CZE51441.1, aas_2, CZE51443.1, CZE51444.1, CZE51446.1, CZE51447.1 -> Mixed, incl. Fatty acid biosynthetic process, and Phosphatidic acid metabolic process
rplC, rplW, rplV, rplP, rplR, rplO, rplM, rplJ -> Mixed, incl. Large ribosomal subunit, and Nucleotide-binding alpha-beta plait domain superfamily
CZE51437.1, CZE51438.1, acpP_2, CZE51441.1, aas_2 -> Mixed, incl. Phosphatidic acid metabolic process, and 3-hydroxyacyl-[acyl-carrier-protein] dehydratase activity
CZE51426.1, norM_1, CZE51429.1, fabG_4, fabF_2 -> Beta-ketoacyl synthase, C-terminal domain, and Protein phosphopantetheinylation
accB, accC, aas_1, accD, fabD, birA, fabI, accA, fabF_1, acpP_1, fabG_3, CZE51199.1, cfiA, cfiB, CZE51439.1 -> Fatty acid metabolism, and HMGL-like
fabD, fabI, fabF_1, acpP_1, fabG_3 -> Fatty acid synthase activity
accB, accC, accD, birA, accA, cfiA, cfiB -> CoA carboxylase activity, and HMGL-like
CZE49760.1, CZE49762.1, CZE49764.1, CZE49765.1, CZE49766.1, sbmA, yggG, hyfA, ylxH_1, hycD, hyfE, hyfB, tag, nqo9, hycG, CZE49777.1, hycI, tlyC, CZE49873.1, nuoN, ndhD1, nuoL, nuoK, nuoJ, nuoI, nuoH, nqo3, CZE50414.1, CZE50415.1, nuoD, nqo5, nqo6, ndhC, CZE50420.1, ndh, CZE50556.1, petB, petA, CZE51050.1, CZE51233.1, yqeY, CZE51235.1, CZE51282.1, CZE51325.1 -> Oxidative phosphorylation, and Peptidase family M48
CZE49873.1, nuoN, ndhD1, nuoL, nuoK, nuoJ, nuoI, nuoH, nqo3, CZE50414.1, CZE50415.1, nuoD, nqo5, nqo6, ndhC, CZE50420.1, ndh, CZE50556.1, petB, petA, CZE51050.1, CZE51233.1, yqeY, CZE51235.1, CZE51282.1, CZE51325.1 -> Quinone, and Oxidative phosphorylation
CZE49873.1, nuoN, ndhD1, nuoL, nuoK, nuoJ, nuoI, nuoH, nqo3, CZE50414.1, CZE50415.1, nuoD, nqo5, nqo6, ndhC, CZE50556.1, petB, petA, CZE51050.1, CZE51282.1 -> Quinone, and Respirasome
CZE49873.1, nuoN, ndhD1, nuoL, nuoK, nuoJ, nuoH, nqo3, CZE50414.1, nuoD, nqo5, nqo6, ndhC -> Quinone, and NADH dehydrogenase complex
nuoN, nuoL, nuoK, nuoJ, nuoH, nqo5, ndhC -> Quinone
CZE50556.1, petB, petA, CZE51050.1, CZE51282.1 -> Peptidase M16 inactive domain, and Respiratory chain
CZE49764.1, CZE49765.1, CZE49766.1, sbmA, yggG, hyfA, ylxH_1, hycD, hyfE, hyfB, tag, nqo9, hycG, CZE49777.1, hycI, tlyC -> Mixed, incl. NADH dehydrogenase (ubiquinone) activity, and Hexose catabolic process
hyfA, ylxH_1, hycD, hyfE, hyfB, tag, nqo9, hycG, CZE49777.1, hycI -> NADH dehydrogenase (ubiquinone) activity, and Hexose catabolic process
hycD, hyfB, tag, nqo9, hycG -> NADH dehydrogenase (ubiquinone) activity, and NADH dehydrogenase
